Protein modification > lipidation > glycophosphatidylinositol (GPI) anchor addition > GPI transamidase complex
Beta vulgaris, MapMan bin assignment (PLAZA 5.0)

Identifier: 18.3.4.2
Parent bin: Protein modification > lipidation > glycophosphatidylinositol (GPI) anchor addition
Child terms with annotated genes: Protein modification > lipidation > glycophosphatidylinositol (GPI) anchor addition > GPI transamidase complex > component PIG-K (1); Protein modification > lipidation > glycophosphatidylinositol (GPI) anchor addition > GPI transamidase complex > component PIG-S (2); Protein modification > lipidation > glycophosphatidylinositol (GPI) anchor addition > GPI transamidase complex > component PIG-T (1); Protein modification > lipidation > glycophosphatidylinositol (GPI) anchor addition > GPI transamidase complex > component PIG-U (1); Protein modification > lipidation > glycophosphatidylinositol (GPI) anchor addition > GPI transamidase complex > component GAA1 (1)

Protein modification > lipidation > glycophosphatidylinositol (GPI) anchor addition > GPI transamidase complex > component PIG-K (1):
EL10Ac9g21026

Protein modification > lipidation > glycophosphatidylinositol (GPI) anchor addition > GPI transamidase complex > component PIG-S (2):
EL10Ac7g17877, EL10Ac7g17878

Protein modification > lipidation > glycophosphatidylinositol (GPI) anchor addition > GPI transamidase complex > component PIG-T (1):
EL10Ac7g17867

Protein modification > lipidation > glycophosphatidylinositol (GPI) anchor addition > GPI transamidase complex > component PIG-U (1):
EL10Ac5g12736

Protein modification > lipidation > glycophosphatidylinositol (GPI) anchor addition > GPI transamidase complex > component GAA1 (1):
EL10Ac1g01578
